A KEGG organism pathway
Organism: Metapseudomonas furukawaii (Prokaryotes > Bacteria > other Gammaproteobacteria > Metapseudomonas)
Projected from a reference pathway through KEGG orthologs, so not all of it need apply to this organism.

## Reactions
* D-Glucose 1-phosphate => dTDP-glucose. dTTP + D-Glucose 1-phosphate <=> Diphosphate + dTDP-glucose (R02328, EC 2.7.7.24). Catalysed by glucose-1-phosphate thymidylyltransferase: KF707C_17300, KF707C_53990.
* dTDP-glucose => dTDP-4-oxo-6-deoxy-D-glucose. dTDP-glucose <=> dTDP-4-oxo-6-deoxy-D-glucose + H2O (R06513, EC 4.2.1.46). Catalysed by dTDP-glucose 4,6-dehydratase: KF707C_17290, KF707C_53980.

The pathway described above: Acarbose and validamycin biosynthesis - Metapseudomonas furukawaii
KEGG pathway pfuw00525
Class: Metabolism > Biosynthesis of other secondary metabolites
